Organism: Cardamine hirsuta
Source: MapMan bin assignment (PLAZA 5.0)

Genes assigned to this bin (1):
- CARHR164510

MapMan bin: RNA biosynthesis > RNA polymerase II-dependent transcription > transcription co-activation > SAGA complex > HAT histone acetyltransferase module > component GCN5/ADA4
Identifier: 15.3.4.3.1.1
Parent bin: RNA biosynthesis > RNA polymerase II-dependent transcription > transcription co-activation > SAGA complex > HAT histone acetyltransferase module
